LOC103830815 targets (part 5 of 6)
Brassica rapa, PlantRegMap

Genes with the motif in their promoter, continued:
LOC103859922, LOC103859936, LOC103859942, LOC103859944, LOC103859945, LOC103859951, LOC103859955, LOC103859957, LOC103859959, LOC103859965, LOC103859967, LOC103859969, LOC103859971, LOC103859981, LOC103859983, LOC103859986, LOC103859990, LOC103859999, LOC103860007, LOC103860008, LOC103860020, LOC103860025, LOC103860030, LOC103860031, LOC103860036,
LOC103860037, LOC103860038, LOC103860049, LOC103860053, LOC103860058, LOC103860068, LOC103860074, LOC103860076, LOC103860078, LOC103860084, LOC103860098, LOC103860100, LOC103860103, LOC103860105, LOC103860112, LOC103860113, LOC103860126, LOC103860135, LOC103860136, LOC103860137, LOC103860142, LOC103860154, LOC103860160, LOC103860163, LOC103860164,
LOC103860165, LOC103860166, LOC103860172, LOC103860174, LOC103860180, LOC103860182, LOC103860187, LOC103860191, LOC103860195, LOC103860202, LOC103860205, LOC103860206, LOC103860207, LOC103860214, LOC103860216, LOC103860222, LOC103860223, LOC103860224, LOC103860225, LOC103860243, LOC103860250, LOC103860255, LOC103860256, LOC103860260, LOC103860263,
LOC103860264, LOC103860266, LOC103860268, LOC103860274, LOC103860292, LOC103860300, LOC103860306, LOC103860316, LOC103860317, LOC103860318, LOC103860322, LOC103860325, LOC103860327, LOC103860329, LOC103860333, LOC103860337, LOC103860339, LOC103860340, LOC103860342, LOC103860346, LOC103860348, LOC103860355, LOC103860359, LOC103860366, LOC103860382,
LOC103860385, LOC103860393, LOC103860395, LOC103860397, LOC103860405, LOC103860415, LOC103860423, LOC103860425, LOC103860428, LOC103860436, LOC103860443, LOC103860444, LOC103860447, LOC103860449, LOC103860454, LOC103860458, LOC103860460, LOC103860462, LOC103860464, LOC103860470, LOC103860474, LOC103860480, LOC103860497, LOC103860499, LOC103860511,
LOC103860532, LOC103860538, LOC103860540, LOC103860541, LOC103860554, LOC103860558, LOC103860559, LOC103860565, LOC103860567, LOC103860569, LOC103860570, LOC103860572, LOC103860576, LOC103860577, LOC103860590, LOC103860606, LOC103860625, LOC103860631, LOC103860632, LOC103860635, LOC103860642, LOC103860646, LOC103860659, LOC103860672, LOC103860680,
LOC103860681, LOC103860684, LOC103860690, LOC103860692, LOC103860697, LOC103860704, LOC103860706, LOC103860707, LOC103860711, LOC103860712, LOC103860718, LOC103860727, LOC103860730, LOC103860732, LOC103860735, LOC103860736, LOC103860743, LOC103860748, LOC103860750, LOC103860751, LOC103860753, LOC103860757, LOC103860758, LOC103860777, LOC103860778,
LOC103860781, LOC103860782, LOC103860786, LOC103860799, LOC103860801, LOC103860805, LOC103860806, LOC103860809, LOC103860810, LOC103860813, LOC103860820, LOC103860823, LOC103860824, LOC103860826, LOC103860827, LOC103860831, LOC103860835, LOC103860845, LOC103860848, LOC103860849, LOC103860850, LOC103860862, LOC103860864, LOC103860871, LOC103860885,
LOC103860891, LOC103860892, LOC103860895, LOC103860899, LOC103860907, LOC103860909, LOC103860912, LOC103860913, LOC103860920, LOC103860925, LOC103860926, LOC103860930, LOC103860940, LOC103860944, LOC103860946, LOC103860950, LOC103860951, LOC103860953, LOC103860955, LOC103860969, LOC103860985, LOC103860995, LOC103861000, LOC103861018, LOC103861032,
LOC103861034, LOC103861035, LOC103861038, LOC103861039, LOC103861041, LOC103861043, LOC103861044, LOC103861045, LOC103861053, LOC103861054, LOC103861056, LOC103861063, LOC103861066, LOC103861074, LOC103861077, LOC103861085, LOC103861093, LOC103861100, LOC103861108, LOC103861110, LOC103861112, LOC103861113, LOC103861119, LOC103861128, LOC103861130,
LOC103861136, LOC103861141, LOC103861142, LOC103861147, LOC103861160, LOC103861161, LOC103861165, LOC103861173, LOC103861174, LOC103861180, LOC103861182, LOC103861183, LOC103861185, LOC103861186, LOC103861187, LOC103861196, LOC103861200, LOC103861202, LOC103861204, LOC103861214, LOC103861215, LOC103861216, LOC103861219, LOC103861221, LOC103861225,
LOC103861228, LOC103861230, LOC103861233, LOC103861245, LOC103861246, LOC103861249, LOC103861252, LOC103861253, LOC103861254, LOC103861258, LOC103861261, LOC103861271, LOC103861274, LOC103861284, LOC103861286, LOC103861289, LOC103861294, LOC103861296, LOC103861297, LOC103861300, LOC103861303, LOC103861309, LOC103861314, LOC103861317, LOC103861318,
LOC103861320, LOC103861327, LOC103861332, LOC103861337, LOC103861338, LOC103861339, LOC103861347, LOC103861348, LOC103861350, LOC103861352, LOC103861367, LOC103861368, LOC103861369, LOC103861370, LOC103861372, LOC103861398, LOC103861399, LOC103861401, LOC103861410, LOC103861418, LOC103861423, LOC103861430, LOC103861441, LOC103861446, LOC103861456,
LOC103861457, LOC103861468, LOC103861473, LOC103861477, LOC103861478, LOC103861480, LOC103861482, LOC103861483, LOC103861486, LOC103861487, LOC103861488, LOC103861490, LOC103861495, LOC103861496, LOC103861499, LOC103861502, LOC103861503, LOC103861504, LOC103861507, LOC103861517, LOC103861529, LOC103861537, LOC103861538, LOC103861545, LOC103861548,
LOC103861550, LOC103861555, LOC103861556, LOC103861557, LOC103861566, LOC103861569, LOC103861573, LOC103861579, LOC103861580, LOC103861584, LOC103861585, LOC103861595, LOC103861611, LOC103861612, LOC103861619, LOC103861624, LOC103861625, LOC103861626, LOC103861633, LOC103861646, LOC103861648, LOC103861649, LOC103861650, LOC103861667, LOC103861672,
LOC103861678, LOC103861679, LOC103861680, LOC103861681, LOC103861684, LOC103861687, LOC103861688, LOC103861694, LOC103861699, LOC103861705, LOC103861708, LOC103861715, LOC103861718, LOC103861722, LOC103861724, LOC103861732, LOC103861733, LOC103861735, LOC103861737, LOC103861743, LOC103861744, LOC103861746, LOC103861747, LOC103861749, LOC103861763,
LOC103861770, LOC103861772, LOC103861778, LOC103861785, LOC103861794, LOC103861795, LOC103861799, LOC103861803, LOC103861804, LOC103861815, LOC103861817, LOC103861821, LOC103861845, LOC103861848, LOC103861852, LOC103861855, LOC103861858, LOC103861859, LOC103861863, LOC103861866, LOC103861868, LOC103861870, LOC103861872, LOC103861876, LOC103861881,
LOC103861883, LOC103861891, LOC103861892, LOC103861893, LOC103861894, LOC103861908, LOC103861909, LOC103861911, LOC103861912, LOC103861913, LOC103861923, LOC103861928, LOC103861931, LOC103861936, LOC103861941, LOC103861942, LOC103861946, LOC103861948, LOC103861952, LOC103861959, LOC103861962, LOC103861964, LOC103861967, LOC103861968, LOC103861971,
LOC103861972, LOC103862018, LOC103862019, LOC103862021, LOC103862024, LOC103862026, LOC103862034, LOC103862038, LOC103862039, LOC103862040, LOC103862043, LOC103862047, LOC103862054, LOC103862064, LOC103862068, LOC103862082, LOC103862088, LOC103862089, LOC103862099, LOC103862101, LOC103862105, LOC103862108, LOC103862112, LOC103862114, LOC103862117,
LOC103862125, LOC103862126, LOC103862131, LOC103862135, LOC103862147, LOC103862154, LOC103862163, LOC103862166, LOC103862168, LOC103862181, LOC103862193, LOC103862194, LOC103862196, LOC103862203, LOC103862206, LOC103862210, LOC103862211, LOC103862212, LOC103862216, LOC103862217, LOC103862219, LOC103862220, LOC103862224, LOC103862231, LOC103862233,
LOC103862237, LOC103862248, LOC103862250, LOC103862251, LOC103862256, LOC103862258, LOC103862262, LOC103862265, LOC103862267, LOC103862271, LOC103862272, LOC103862275, LOC103862276, LOC103862281, LOC103862294, LOC103862295, LOC103862298, LOC103862299, LOC103862305, LOC103862307, LOC103862312, LOC103862316, LOC103862318, LOC103862321, LOC103862324,
LOC103862325, LOC103862335, LOC103862341, LOC103862345, LOC103862351, LOC103862354, LOC103862355, LOC103862357, LOC103862360, LOC103862364, LOC103862366, LOC103862368, LOC103862369, LOC103862373, LOC103862375, LOC103862376, LOC103862378, LOC103862379, LOC103862383, LOC103862391, LOC103862392, LOC103862393, LOC103862397, LOC103862400, LOC103862401,
LOC103862402, LOC103862422, LOC103862423, LOC103862425, LOC103862428, LOC103862436, LOC103862438, LOC103862446, LOC103862449, LOC103862453, LOC103862456, LOC103862465, LOC103862472, LOC103862474, LOC103862475, LOC103862477, LOC103862481, LOC103862489, LOC103862492, LOC103862493, LOC103862497, LOC103862502, LOC103862505, LOC103862507, LOC103862509,
LOC103862517, LOC103862531, LOC103862547, LOC103862551, LOC103862554, LOC103862559, LOC103862565, LOC103862566, LOC103862570, LOC103862572, LOC103862582, LOC103862583, LOC103862588, LOC103862593, LOC103862601, LOC103862602, LOC103862607, LOC103862617, LOC103862618, LOC103862622, LOC103862626, LOC103862629, LOC103862631, LOC103862636, LOC103862638,
LOC103862644, LOC103862645, LOC103862646, LOC103862649, LOC103862657, LOC103862658, LOC103862659, LOC103862682, LOC103862689, LOC103862699, LOC103862701, LOC103862707, LOC103862714, LOC103862717, LOC103862718, LOC103862719, LOC103862723, LOC103862726, LOC103862727, LOC103862728, LOC103862729, LOC103862731, LOC103862732, LOC103862734, LOC103862737,
LOC103862740, LOC103862742, LOC103862748, LOC103862749, LOC103862757, LOC103862768, LOC103862769, LOC103862777, LOC103862796, LOC103862808, LOC103862816, LOC103862817, LOC103862820, LOC103862826, LOC103862830, LOC103862842, LOC103862844, LOC103862852, LOC103862854, LOC103862857, LOC103862862, LOC103862866, LOC103862873, LOC103862876, LOC103862877,
LOC103862879, LOC103862882, LOC103862885, LOC103862888, LOC103862890, LOC103862892, LOC103862895, LOC103862897, LOC103862898, LOC103862909, LOC103862910, LOC103862911, LOC103862918, LOC103862923, LOC103862925, LOC103862932, LOC103862942, LOC103862944, LOC103862947, LOC103862955, LOC103862957, LOC103862960, LOC103862965, LOC103862969, LOC103862975,
LOC103862978, LOC103862982, LOC103862991, LOC103862995, LOC103862998, LOC103863005, LOC103863008, LOC103863011, LOC103863013, LOC103863015, LOC103863018, LOC103863019, LOC103863023, LOC103863029, LOC103863033, LOC103863034, LOC103863046, LOC103863048, LOC103863052, LOC103863060, LOC103863063, LOC103863078, LOC103863082, LOC103863083, LOC103863085,
LOC103863090, LOC103863092, LOC103863096, LOC103863104, LOC103863105, LOC103863110, LOC103863111, LOC103863112, LOC103863113, LOC103863115, LOC103863124, LOC103863125, LOC103863127, LOC103863130, LOC103863135, LOC103863138, LOC103863145, LOC103863152, LOC103863161, LOC103863169, LOC103863170, LOC103863175, LOC103863176, LOC103863196, LOC103863204,
LOC103863208, LOC103863209, LOC103863212, LOC103863221, LOC103863225, LOC103863238, LOC103863239, LOC103863241, LOC103863255, LOC103863262, LOC103863265, LOC103863269, LOC103863270, LOC103863279, LOC103863285, LOC103863289, LOC103863294, LOC103863298, LOC103863307, LOC103863308, LOC103863310, LOC103863313, LOC103863321, LOC103863324, LOC103863338,
LOC103863339, LOC103863341, LOC103863344, LOC103863347, LOC103863348, LOC103863352, LOC103863358, LOC103863359, LOC103863360, LOC103863366, LOC103863384, LOC103863391, LOC103863400, LOC103863405, LOC103863415, LOC103863419, LOC103863423, LOC103863424, LOC103863425, LOC103863426, LOC103863427, LOC103863428, LOC103863433, LOC103863438, LOC103863439,
LOC103863460, LOC103863470, LOC103863483, LOC103863484, LOC103863485, LOC103863493, LOC103863495, LOC103863496, LOC103863498, LOC103863500, LOC103863501, LOC103863503, LOC103863505, LOC103863508, LOC103863513, LOC103863536, LOC103863537, LOC103863540, LOC103863541, LOC103863551, LOC103863564, LOC103863570, LOC103863577, LOC103863580, LOC103863581,
LOC103863584, LOC103863588, LOC103863599, LOC103863603, LOC103863604, LOC103863610, LOC103863611, LOC103863615, LOC103863631, LOC103863633, LOC103863636, LOC103863639, LOC103863642, LOC103863657, LOC103863661, LOC103863662, LOC103863666, LOC103863667, LOC103863675, LOC103863677, LOC103863682, LOC103863693, LOC103863696, LOC103863707, LOC103863709,
LOC103863710, LOC103863713, LOC103863716, LOC103863725, LOC103863726, LOC103863727, LOC103863733, LOC103863744, LOC103863750, LOC103863755, LOC103863758, LOC103863763, LOC103863764, LOC103863771, LOC103863789, LOC103863790, LOC103863801, LOC103863802, LOC103863807, LOC103863808, LOC103863809, LOC103863818, LOC103863829, LOC103863833, LOC103863838,
LOC103863839, LOC103863852, LOC103863857, LOC103863860, LOC103863864, LOC103863870, LOC103863892, LOC103863893, LOC103863898, LOC103863903, LOC103863906, LOC103863908, LOC103863919, LOC103863928, LOC103863930, LOC103863942, LOC103863945, LOC103863949, LOC103863951, LOC103863963, LOC103863968, LOC103863976, LOC103863979, LOC103863982, LOC103863988,
LOC103863996, LOC103863997, LOC103863998, LOC103863999, LOC103864003, LOC103864010, LOC103864020, LOC103864021, LOC103864022, LOC103864024, LOC103864028, LOC103864029, LOC103864032, LOC103864034, LOC103864039, LOC103864047, LOC103864050, LOC103864052, LOC103864055, LOC103864063, LOC103864075, LOC103864084, LOC103864088, LOC103864089, LOC103864092,
LOC103864093, LOC103864099, LOC103864106, LOC103864107, LOC103864109, LOC103864110, LOC103864113, LOC103864118, LOC103864119, LOC103864136, LOC103864137, LOC103864139, LOC103864150, LOC103864156, LOC103864162, LOC103864168, LOC103864173, LOC103864177, LOC103864179, LOC103864199, LOC103864201, LOC103864213, LOC103864215, LOC103864240, LOC103864249,
LOC103864250, LOC103864251, LOC103864256, LOC103864260, LOC103864263, LOC103864265, LOC103864269, LOC103864272, LOC103864276, LOC103864286, LOC103864291, LOC103864295, LOC103864298, LOC103864303, LOC103864304, LOC103864307, LOC103864310, LOC103864311, LOC103864315, LOC103864327, LOC103864329, LOC103864330, LOC103864335, LOC103864336, LOC103864342,
LOC103864345, LOC103864346, LOC103864347, LOC103864349, LOC103864351, LOC103864353, LOC103864358, LOC103864360, LOC103864369, LOC103864371, LOC103864380, LOC103864387, LOC103864389, LOC103864390, LOC103864397, LOC103864405, LOC103864412, LOC103864414, LOC103864421, LOC103864426, LOC103864428, LOC103864440, LOC103864455, LOC103864458, LOC103864460,
LOC103864462, LOC103864464, LOC103864465, LOC103864470, LOC103864471, LOC103864472, LOC103864483, LOC103864486, LOC103864500, LOC103864501, LOC103864503, LOC103864508, LOC103864510, LOC103864521, LOC103864530, LOC103864537, LOC103864540, LOC103864542, LOC103864543, LOC103864544, LOC103864545, LOC103864550, LOC103864551, LOC103864553, LOC103864555,
LOC103864566, LOC103864568, LOC103864579, LOC103864590, LOC103864596, LOC103864602, LOC103864608, LOC103864611, LOC103864612, LOC103864615, LOC103864620, LOC103864641, LOC103864647, LOC103864650, LOC103864657, LOC103864658, LOC103864661, LOC103864666, LOC103864667, LOC103864677, LOC103864694, LOC103864697, LOC103864701, LOC103864703, LOC103864705,
LOC103864711, LOC103864712, LOC103864717, LOC103864726, LOC103864729, LOC103864736, LOC103864741, LOC103864743, LOC103864763, LOC103864769, LOC103864772, LOC103864773, LOC103864777, LOC103864784, LOC103864791, LOC103864795, LOC103864799, LOC103864800, LOC103864806, LOC103864815, LOC103864816, LOC103864820, LOC103864828, LOC103864829, LOC103864830,
LOC103864842, LOC103864843, LOC103864849, LOC103864850, LOC103864874, LOC103864876, LOC103864879, LOC103864883, LOC103864885, LOC103864899, LOC103864901, LOC103864910, LOC103864913, LOC103864916, LOC103864920, LOC103864921, LOC103864922, LOC103864926, LOC103864929, LOC103864931, LOC103864932, LOC103864938, LOC103864946, LOC103864966, LOC103864977,
LOC103864985, LOC103864992, LOC103865003, LOC103865013, LOC103865016, LOC103865018, LOC103865019, LOC103865020, LOC103865022, LOC103865024, LOC103865027, LOC103865030, LOC103865031, LOC103865032, LOC103865034, LOC103865035, LOC103865037, LOC103865038, LOC103865039, LOC103865045, LOC103865047, LOC103865048, LOC103865051, LOC103865054, LOC103865055,
LOC103865059, LOC103865083, LOC103865085, LOC103865087, LOC103865090, LOC103865096, LOC103865103, LOC103865104, LOC103865118, LOC103865119, LOC103865120, LOC103865122, LOC103865123, LOC103865124, LOC103865132, LOC103865133, LOC103865137, LOC103865140, LOC103865141, LOC103865156, LOC103865160, LOC103865163, LOC103865173, LOC103865184, LOC103865189,
LOC103865194, LOC103865201, LOC103865204, LOC103865209, LOC103865217, LOC103865221, LOC103865239, LOC103865245, LOC103865246, LOC103865249, LOC103865253, LOC103865254, LOC103865255, LOC103865256, LOC103865259, LOC103865267, LOC103865268, LOC103865269, LOC103865270, LOC103865272, LOC103865282, LOC103865284, LOC103865294, LOC103865296, LOC103865299,
LOC103865302, LOC103865306, LOC103865310, LOC103865315, LOC103865321, LOC103865330, LOC103865336, LOC103865341, LOC103865348, LOC103865350, LOC103865352, LOC103865359, LOC103865360, LOC103865364, LOC103865367, LOC103865376, LOC103865383, LOC103865389, LOC103865391, LOC103865395, LOC103865403, LOC103865405, LOC103865423, LOC103865424, LOC103865432,
LOC103865437, LOC103865438, LOC103865442, LOC103865446, LOC103865450, LOC103865451, LOC103865452, LOC103865455, LOC103865456, LOC103865457, LOC103865464, LOC103865468, LOC103865484, LOC103865485, LOC103865487, LOC103865489, LOC103865490, LOC103865491, LOC103865492, LOC103865495, LOC103865502, LOC103865508, LOC103865512, LOC103865513, LOC103865520,
LOC103865528, LOC103865530, LOC103865538, LOC103865539, LOC103865540, LOC103865541, LOC103865549, LOC103865556, LOC103865557, LOC103865565, LOC103865566, LOC103865574, LOC103865580, LOC103865584, LOC103865588, LOC103865589, LOC103865591, LOC103865595, LOC103865604, LOC103865605, LOC103865608, LOC103865610, LOC103865611, LOC103865617, LOC103865619,
LOC103865621, LOC103865623, LOC103865624, LOC103865634, LOC103865643, LOC103865649, LOC103865651, LOC103865654, LOC103865669, LOC103865671, LOC103865677, LOC103865684, LOC103865689, LOC103865692, LOC103865693, LOC103865695, LOC103865696, LOC103865699, LOC103865703, LOC103865705, LOC103865707, LOC103865709, LOC103865713, LOC103865717, LOC103865728,
LOC103865730, LOC103865732, LOC103865735, LOC103865740, LOC103865746, LOC103865747, LOC103865748, LOC103865751, LOC103865754, LOC103865756, LOC103865758, LOC103865761, LOC103865765, LOC103865772, LOC103865774, LOC103865784, LOC103865795, LOC103865796, LOC103865797, LOC103865798, LOC103865799, LOC103865801, LOC103865808, LOC103865810, LOC103865812,
LOC103865813, LOC103865823, LOC103865827, LOC103865828, LOC103865834, LOC103865853, LOC103865855, LOC103865856, LOC103865860, LOC103865870, LOC103865879, LOC103865883, LOC103865885, LOC103865889, LOC103865890, LOC103865893, LOC103865897, LOC103865900, LOC103865903, LOC103865904, LOC103865906, LOC103865907, LOC103865924, LOC103865929, LOC103865932,
LOC103865942, LOC103865944, LOC103865945, LOC103865949, LOC103865974, LOC103865977, LOC103865991, LOC103865996, LOC103865997, LOC103865999, LOC103866000, LOC103866002, LOC103866003, LOC103866016, LOC103866019, LOC103866024, LOC103866025, LOC103866027, LOC103866031, LOC103866032, LOC103866033, LOC103866034, LOC103866035, LOC103866038, LOC103866040,
LOC103866049, LOC103866052, LOC103866059, LOC103866067, LOC103866068, LOC103866090, LOC103866093, LOC103866094, LOC103866098, LOC103866102, LOC103866103, LOC103866104, LOC103866106, LOC103866107, LOC103866108, LOC103866109, LOC103866110, LOC103866111, LOC103866114, LOC103866118, LOC103866139, LOC103866151, LOC103866158, LOC103866160, LOC103866162,
LOC103866170, LOC103866173, LOC103866179, LOC103866181, LOC103866184, LOC103866186, LOC103866187, LOC103866189, LOC103866196, LOC103866197, LOC103866207, LOC103866208, LOC103866210, LOC103866213, LOC103866217, LOC103866219, LOC103866222, LOC103866228, LOC103866232, LOC103866233, LOC103866234, LOC103866237, LOC103866242, LOC103866244, LOC103866254,
LOC103866256, LOC103866257, LOC103866258, LOC103866259, LOC103866260, LOC103866272, LOC103866273, LOC103866279, LOC103866284, LOC103866285, LOC103866294, LOC103866296, LOC103866305, LOC103866310, LOC103866311, LOC103866320, LOC103866321, LOC103866325, LOC103866328, LOC103866329, LOC103866331, LOC103866332, LOC103866333, LOC103866334, LOC103866338,
LOC103866340, LOC103866343, LOC103866345, LOC103866346, LOC103866347, LOC103866350, LOC103866353, LOC103866354, LOC103866357, LOC103866362, LOC103866365, LOC103866366, LOC103866372, LOC103866373, LOC103866377, LOC103866383, LOC103866385, LOC103866388, LOC103866389, LOC103866390, LOC103866391, LOC103866402, LOC103866403, LOC103866407, LOC103866420,
LOC103866425, LOC103866427, LOC103866433, LOC103866444, LOC103866446, LOC103866451, LOC103866461, LOC103866462, LOC103866464, LOC103866466, LOC103866469, LOC103866477, LOC103866480, LOC103866484, LOC103866488, LOC103866491, LOC103866494, LOC103866495, LOC103866496, LOC103866497, LOC103866503, LOC103866504, LOC103866506, LOC103866509, LOC103866512,
LOC103866519, LOC103866521, LOC103866527, LOC103866539, LOC103866541, LOC103866547, LOC103866548, LOC103866556, LOC103866559, LOC103866564, LOC103866570, LOC103866573, LOC103866584, LOC103866585, LOC103866588, LOC103866590, LOC103866599, LOC103866600, LOC103866601, LOC103866605, LOC103866607, LOC103866611, LOC103866620, LOC103866624, LOC103866625,
LOC103866630, LOC103866631, LOC103866642, LOC103866645, LOC103866646, LOC103866650, LOC103866664, LOC103866666, LOC103866667, LOC103866670, LOC103866672, LOC103866674, LOC103866680, LOC103866695, LOC103866698, LOC103866700, LOC103866701, LOC103866703, LOC103866707, LOC103866709, LOC103866712, LOC103866722, LOC103866724, LOC103866725, LOC103866726,
LOC103866731, LOC103866738, LOC103866741, LOC103866742, LOC103866743, LOC103866757, LOC103866758, LOC103866759, LOC103866760, LOC103866761, LOC103866764, LOC103866767, LOC103866768, LOC103866769, LOC103866773, LOC103866774, LOC103866785, LOC103866786, LOC103866792, LOC103866795, LOC103866796, LOC103866819, LOC103866820, LOC103866821, LOC103866822,
LOC103866832, LOC103866840, LOC103866847, LOC103866853, LOC103866859, LOC103866867, LOC103866868, LOC103866874, LOC103866875, LOC103866877, LOC103866878, LOC103866879, LOC103866880, LOC103866882, LOC103866883, LOC103866893, LOC103866895, LOC103866896, LOC103866899, LOC103866901, LOC103866920, LOC103866923, LOC103866935, LOC103866940, LOC103866942,
LOC103866943, LOC103866944, LOC103866948, LOC103866951, LOC103866956, LOC103866960, LOC103866961, LOC103866967, LOC103866968, LOC103866971, LOC103866974, LOC103866975, LOC103866976, LOC103866979, LOC103866980, LOC103866987, LOC103866988, LOC103866990, LOC103866993, LOC103866998, LOC103867005, LOC103867008, LOC103867016, LOC103867018, LOC103867023,
LOC103867026, LOC103867030, LOC103867033, LOC103867035, LOC103867037, LOC103867049, LOC103867058, LOC103867061, LOC103867062, LOC103867063, LOC103867064, LOC103867067, LOC103867070, LOC103867071, LOC103867073, LOC103867081, LOC103867082, LOC103867083, LOC103867085, LOC103867089, LOC103867091, LOC103867098, LOC103867101, LOC103867104, LOC103867105,
LOC103867106, LOC103867108, LOC103867109, LOC103867112, LOC103867114, LOC103867115, LOC103867122, LOC103867133, LOC103867135, LOC103867136, LOC103867139, LOC103867141, LOC103867142, LOC103867144, LOC103867146, LOC103867149, LOC103867162, LOC103867175, LOC103867181, LOC103867183, LOC103867186, LOC103867190, LOC103867191, LOC103867192, LOC103867200,
LOC103867201, LOC103867207, LOC103867211, LOC103867212, LOC103867213, LOC103867214, LOC103867221, LOC103867228, LOC103867230, LOC103867241, LOC103867242, LOC103867243, LOC103867246, LOC103867247, LOC103867249, LOC103867252, LOC103867255, LOC103867281, LOC103867283, LOC103867302, LOC103867308, LOC103867310, LOC103867319, LOC103867323, LOC103867324,
LOC103867327, LOC103867329, LOC103867330, LOC103867337, LOC103867340, LOC103867341, LOC103867345, LOC103867351, LOC103867354, LOC103867355, LOC103867358, LOC103867363, LOC103867364, LOC103867366, LOC103867375, LOC103867376, LOC103867378, LOC103867385, LOC103867390, LOC103867391, LOC103867394, LOC103867395, LOC103867402, LOC103867407, LOC103867408,
LOC103867409, LOC103867412, LOC103867419, LOC103867421, LOC103867422, LOC103867425, LOC103867428, LOC103867434, LOC103867435, LOC103867441, LOC103867450, LOC103867451, LOC103867473, LOC103867488, LOC103867489, LOC103867492, LOC103867499, LOC103867506, LOC103867509, LOC103867510, LOC103867514, LOC103867516, LOC103867517, LOC103867523, LOC103867527,
LOC103867533, LOC103867535, LOC103867541, LOC103867542, LOC103867545, LOC103867547, LOC103867555, LOC103867580, LOC103867584, LOC103867586, LOC103867588, LOC103867589, LOC103867591, LOC103867592, LOC103867593, LOC103867594, LOC103867595, LOC103867596, LOC103867599, LOC103867605, LOC103867620, LOC103867622, LOC103867625, LOC103867628, LOC103867629,
LOC103867631, LOC103867637, LOC103867643, LOC103867645, LOC103867648, LOC103867658, LOC103867661, LOC103867664, LOC103867665, LOC103867667, LOC103867668, LOC103867672, LOC103867677, LOC103867690, LOC103867696, LOC103867697, LOC103867702, LOC103867703, LOC103867707, LOC103867710, LOC103867711, LOC103867714, LOC103867715, LOC103867716, LOC103867723,
LOC103867729, LOC103867733, LOC103867737, LOC103867738, LOC103867759, LOC103867761, LOC103867765, LOC103867770, LOC103867776, LOC103867778, LOC103867784, LOC103867788, LOC103867793, LOC103867795, LOC103867805, LOC103867806, LOC103867808, LOC103867809, LOC103867816, LOC103867824, LOC103867828, LOC103867829, LOC103867832, LOC103867841, LOC103867860,
LOC103867861, LOC103867863, LOC103867877, LOC103867881, LOC103867889, LOC103867892, LOC103867899, LOC103867902, LOC103867904, LOC103867907, LOC103867909, LOC103867912, LOC103867916, LOC103867923, LOC103867924, LOC103867925, LOC103867932, LOC103867941, LOC103867945, LOC103867948, LOC103867951, LOC103867952, LOC103867954, LOC103867955, LOC103867956
